Pathway: Lipoic acid metabolism - Homalodisca vitripennis (glassy-winged sharpshooter)
KEGG pathway hvi00785
Organism: Homalodisca vitripennis (glassy-winged sharpshooter) (Eukaryotes > Animals > Insects > other Insecta)
Genes are placed on KEGG's reference pathway by orthology. The organism may not use every step.
Class: Metabolism > Metabolism of cofactors and vitamins

Pyruvate oxidation, pyruvate => acetyl-CoA (module M00307, complete in this genome)
Step 1: Pyruvate + Thiamin diphosphate => 2-(alpha-Hydroxyethyl)thiamine diphosphate. Pyruvate + Thiamin diphosphate <=> 2-(alpha-Hydroxyethyl)thiamine diphosphate + CO2 (R00014, EC 1.2.4.1). Catalysed by pyruvate dehydrogenase E1 component subunit alpha: 124359349, 124359755; pyruvate dehydrogenase E1 component subunit beta: 124359074, 124369005.
Step 2: 2-(alpha-Hydroxyethyl)thiamine diphosphate + Enzyme N6-(lipoyl)lysine <=> [Dihydrolipoyllysine-residue acetyltransferase] S-acetyldihydrolipoyllysine + Thiamin diphosphate (R03270, EC 1.2.4.1). Catalysed by pyruvate dehydrogenase E1 component subunit alpha: 124359349, 124359755; pyruvate dehydrogenase E1 component subunit beta: 124359074, 124369005.
Step 3: [Dihydrolipoyllysine-residue acetyltransferase] S-acetyldihydrolipoyllysine => Acetyl-CoA + Enzyme N6-(dihydrolipoyl)lysine. Acetyl-CoA + Enzyme N6-(dihydrolipoyl)lysine <=> CoA + [Dihydrolipoyllysine-residue acetyltransferase] S-acetyldihydrolipoyllysine (R02569, EC 2.3.1.12). Catalysed by pyruvate dehydrogenase E2 component (dihydrolipoyllysine-residue acetyltransferase): 124357429, muc (124362142).
* Alternative to steps 1-3: Pyruvate => Acetyl-CoA. Pyruvate + CoA + NAD+ <=> Acetyl-CoA + CO2 + NADH + H+ (R00209, EC 1.2.1.104). Catalysed by pyruvate dehydrogenase E1 component subunit alpha: 124359349, 124359755; pyruvate dehydrogenase E1 component subunit beta: 124359074, 124369005; dihydrolipoyl dehydrogenase: 124365994; pyruvate dehydrogenase E2 component (dihydrolipoyllysine-residue acetyltransferase): 124357429, muc.
Step 4: Enzyme N6-(dihydrolipoyl)lysine <=> Enzyme N6-(lipoyl)lysine. Enzyme N6-(dihydrolipoyl)lysine + NAD+ <=> Enzyme N6-(lipoyl)lysine + NADH + H+ (R07618, EC 1.8.1.4). Catalysed by dihydrolipoyl dehydrogenase: 124365994.

Glycine cleavage system (module M00621, complete in this genome)
Step 1: Glycine + Lipoylprotein <=> [Protein]-S8-aminomethyldihydrolipoyllysine + CO2 (R03425, EC 1.4.4.2). Catalysed by glycine cleavage system P protein (glycine dehydrogenase): 124363900.
Step 2: [Protein]-S8-aminomethyldihydrolipoyllysine + Tetrahydrofolate <=> Dihydrolipoylprotein + 5,10-Methylenetetrahydrofolate + Ammonia (R04125, EC 2.1.2.10). Catalysed by glycine cleavage system T protein (aminomethyltransferase): 124362641.
Step 3: Dihydrolipoylprotein <=> Lipoylprotein. Dihydrolipoylprotein + NAD+ <=> Lipoylprotein + NADH + H+ (R03815, EC 1.8.1.4). Catalysed by dihydrolipoyl dehydrogenase: 124365994.
Step 4: From the substrate of step 2: Glycine + Tetrahydrofolate => Ammonia + 5,10-Methylenetetrahydrofolate. Glycine + Tetrahydrofolate + NAD+ <=> 5,10-Methylenetetrahydrofolate + Ammonia + CO2 + NADH + H+ (R01221, EC 1.4.1.27). Catalysed by glycine cleavage system P protein (glycine dehydrogenase): 124363900; dihydrolipoyl dehydrogenase: 124365994; glycine cleavage system T protein (aminomethyltransferase): 124362641; glycine cleavage system H protein: ppl (124362123).

Lipoic acid biosynthesis, plants and bacteria, octanoyl-ACP => dihydrolipoyl-E2/H (module M00881, partly present)
Step 1: Octanoyl-[acp] => [Lipoyl-carrier protein E2]-N6-octanoyl-L-lysine. Octanoyl-[acp] + Lipoyl-carrier protein E2 <=> [Lipoyl-carrier protein E2]-N6-octanoyl-L-lysine + Acyl-carrier protein (R12427, EC 2.3.1.181). Catalysed by lipoyltransferase 1: Lipt1 (124361788).
Step 2: [Lipoyl-carrier protein E2]-N6-octanoyl-L-lysine => Enzyme N6-(dihydrolipoyl)lysine. [Lipoyl-carrier protein E2]-N6-octanoyl-L-lysine + [Fe-S] cluster scaffold protein carrying a [4Fe-4S]2+ cluster + 2 S-Adenosyl-L-methionine + 2 Reduced [2Fe-2S] ferredoxin + 8 H+ <=> Enzyme N6-(dihydrolipoyl)lysine + [Fe-S] cluster scaffold protein + 2 Hydrogen sulfide + 4 Fe2+ + 2 L-Methionine + 2 5'-Deoxyadenosine + 2 Oxidized [2Fe-2S] ferredoxin (R12423, EC 2.8.1.8). Catalysed by lipoyl synthase: Las (124357404).
Step 3: From the substrate of step 1: Octanoyl-[acp] => [Glycine cleavage system H]-N6-octanoyl-L-lysine. Reaction R12428. No gene is listed for this step.
Step 4: [Glycine cleavage system H]-N6-octanoyl-L-lysine => Dihydrolipoylprotein. [Glycine cleavage system H]-N6-octanoyl-L-lysine + [Fe-S] cluster scaffold protein carrying a [4Fe-4S]2+ cluster + 2 S-Adenosyl-L-methionine + 2 Reduced [2Fe-2S] ferredoxin + 8 H+ <=> Dihydrolipoylprotein + [Fe-S] cluster scaffold protein + 2 Hydrogen sulfide + 4 Fe2+ + 2 L-Methionine + 2 5'-Deoxyadenosine + 2 Oxidized [2Fe-2S] ferredoxin (R12424, EC 2.8.1.8). Catalysed by lipoyl synthase: Las.

Further reactions
* Dihydrolipoylprotein => Enzyme N6-(dihydrolipoyl)lysine. Dihydrolipoylprotein + Lipoyl-carrier protein E2 <=> Glycine cleavage system H + Enzyme N6-(dihydrolipoyl)lysine (R12432, EC 2.3.1.204). Catalysed by lipoyltransferase 1: Lipt1.
* Links Enzyme N6-(dihydrolipoyl)lysine + 2-Methylpropanoyl-CoA and [Dihydrolipoyllysine-residue (2-methylpropanoyl)transferase] S-(2-methylpropanoyl)dihydrolipoyllysine. 2-Methylpropanoyl-CoA + Enzyme N6-(dihydrolipoyl)lysine <=> CoA + [Dihydrolipoyllysine-residue (2-methylpropanoyl)transferase] S-(2-methylpropanoyl)dihydrolipoyllysine (R02662, EC 2.3.1.168). Catalysed by 2-oxoisovalerate dehydrogenase E2 component (dihydrolipoyl transacylase): Dbct (124360203).
* Links Enzyme N6-(dihydrolipoyl)lysine + (S)-2-Methylbutanoyl-CoA and [Dihydrolipoyllysine-residue (2-methylpropanoyl)transferase] S-(2-methylbutanoyl)dihydrolipoyllysine. (S)-2-Methylbutanoyl-CoA + Enzyme N6-(dihydrolipoyl)lysine <=> CoA + [Dihydrolipoyllysine-residue (2-methylpropanoyl)transferase] S-(2-methylbutanoyl)dihydrolipoyllysine (R03174, EC 2.3.1.168). Catalysed by 2-oxoisovalerate dehydrogenase E2 component (dihydrolipoyl transacylase): Dbct.
* Links Enzyme N6-(dihydrolipoyl)lysine + 3-Methylbutanoyl-CoA and [Dihydrolipoyllysine-residue (2-methylpropanoyl)transferase] S-(3-methylbutanoyl)dihydrolipoyllysine. 3-Methylbutanoyl-CoA + Enzyme N6-(dihydrolipoyl)lysine <=> CoA + [Dihydrolipoyllysine-residue (2-methylpropanoyl)transferase] S-(3-methylbutanoyl)dihydrolipoyllysine (R04097, EC 2.3.1.168). Catalysed by 2-oxoisovalerate dehydrogenase E2 component (dihydrolipoyl transacylase): Dbct.
* 2-Oxoglutarate + Thiamin diphosphate => 3-Carboxy-1-hydroxypropyl-ThPP. 2-Oxoglutarate + Thiamin diphosphate <=> 3-Carboxy-1-hydroxypropyl-ThPP + CO2 (R00621, EC 1.2.4.2). Catalysed by 2-oxoglutarate dehydrogenase E1 component: 124352912, Nc73EF (124357210).
* 3-Carboxy-1-hydroxypropyl-ThPP + Enzyme N6-(lipoyl)lysine <=> [Dihydrolipoyllysine-residue succinyltransferase] S-succinyldihydrolipoyllysine + Thiamin diphosphate (R03316, EC 1.2.4.2). Catalysed by 2-oxoglutarate dehydrogenase E1 component: 124352912, Nc73EF.
* Links Thiamin diphosphate + 3-Methyl-2-oxobutanoic acid and 2-Methyl-1-hydroxypropyl-ThPP. 3-Methyl-2-oxobutanoic acid + Thiamin diphosphate <=> 2-Methyl-1-hydroxypropyl-ThPP + CO2 (R07599, EC 1.2.4.4). Catalysed by 2-oxoisovalerate dehydrogenase E1 component subunit alpha: 124361320; 2-oxoisovalerate dehydrogenase E1 component subunit beta: BckdhB (124362918).
* Links 2-Methyl-1-hydroxypropyl-ThPP + Enzyme N6-(lipoyl)lysine and Thiamin diphosphate + [Dihydrolipoyllysine-residue (2-methylpropanoyl)transferase] S-(2-methylpropanoyl)dihydrolipoyllysine. 2-Methyl-1-hydroxypropyl-ThPP + Enzyme N6-(lipoyl)lysine <=> [Dihydrolipoyllysine-residue (2-methylpropanoyl)transferase] S-(2-methylpropanoyl)dihydrolipoyllysine + Thiamin diphosphate (R07600, EC 1.2.4.4). Catalysed by 2-oxoisovalerate dehydrogenase E1 component subunit alpha: 124361320; 2-oxoisovalerate dehydrogenase E1 component subunit beta: BckdhB.
* Links Thiamin diphosphate + 4-Methyl-2-oxopentanoate and 3-Methyl-1-hydroxybutyl-ThPP. 4-Methyl-2-oxopentanoate + Thiamin diphosphate <=> 3-Methyl-1-hydroxybutyl-ThPP + CO2 (R07601, EC 1.2.4.4). Catalysed by 2-oxoisovalerate dehydrogenase E1 component subunit alpha: 124361320; 2-oxoisovalerate dehydrogenase E1 component subunit beta: BckdhB.
* Links 3-Methyl-1-hydroxybutyl-ThPP + Enzyme N6-(lipoyl)lysine and Thiamin diphosphate + [Dihydrolipoyllysine-residue (2-methylpropanoyl)transferase] S-(3-methylbutanoyl)dihydrolipoyllysine. 3-Methyl-1-hydroxybutyl-ThPP + Enzyme N6-(lipoyl)lysine <=> [Dihydrolipoyllysine-residue (2-methylpropanoyl)transferase] S-(3-methylbutanoyl)dihydrolipoyllysine + Thiamin diphosphate (R07602, EC 1.2.4.4). Catalysed by 2-oxoisovalerate dehydrogenase E1 component subunit alpha: 124361320; 2-oxoisovalerate dehydrogenase E1 component subunit beta: BckdhB.
* Links Thiamin diphosphate + (S)-3-Methyl-2-oxopentanoic acid and 2-Methyl-1-hydroxybutyl-ThPP. (S)-3-Methyl-2-oxopentanoic acid + Thiamin diphosphate <=> 2-Methyl-1-hydroxybutyl-ThPP + CO2 (R07603, EC 1.2.4.4). Catalysed by 2-oxoisovalerate dehydrogenase E1 component subunit alpha: 124361320; 2-oxoisovalerate dehydrogenase E1 component subunit beta: BckdhB.
* Links 2-Methyl-1-hydroxybutyl-ThPP + Enzyme N6-(lipoyl)lysine and Thiamin diphosphate + [Dihydrolipoyllysine-residue (2-methylpropanoyl)transferase] S-(2-methylbutanoyl)dihydrolipoyllysine. 2-Methyl-1-hydroxybutyl-ThPP + Enzyme N6-(lipoyl)lysine <=> [Dihydrolipoyllysine-residue (2-methylpropanoyl)transferase] S-(2-methylbutanoyl)dihydrolipoyllysine + Thiamin diphosphate (R07604, EC 1.2.4.4). Catalysed by 2-oxoisovalerate dehydrogenase E1 component subunit alpha: 124361320; 2-oxoisovalerate dehydrogenase E1 component subunit beta: BckdhB.
* Thiamin diphosphate + 2-Oxoadipate => 4-Carboxy-1-hydroxybutyryl-ThPP. 2-Oxoadipate + Thiamin diphosphate <=> 4-Carboxy-1-hydroxybutyryl-ThPP + CO2 (R13166, EC 1.2.4.-). Catalysed by 2-oxoadipate dehydrogenase E1 component: 124371401, 124373448.
* 4-Carboxy-1-hydroxybutyryl-ThPP + Enzyme N6-(lipoyl)lysine <=> [Dihydrolipoyllysine-residue succinyltransferase] S-glutaryldihydrolipoyllysine + Thiamin diphosphate (R13167, EC 1.2.4.-). Catalysed by 2-oxoadipate dehydrogenase E1 component: 124371401, 124373448.
* [Dihydrolipoyllysine-residue succinyltransferase] S-glutaryldihydrolipoyllysine => Enzyme N6-(dihydrolipoyl)lysine + Glutaryl-CoA. Glutaryl-CoA + Enzyme N6-(dihydrolipoyl)lysine <=> CoA + [Dihydrolipoyllysine-residue succinyltransferase] S-glutaryldihydrolipoyllysine (R02571, EC 2.3.1.61). Catalysed by 2-oxoglutarate dehydrogenase E2 component (dihydrolipoamide succinyltransferase): 124372595.
* [Dihydrolipoyllysine-residue succinyltransferase] S-succinyldihydrolipoyllysine => Succinyl-CoA + Enzyme N6-(dihydrolipoyl)lysine. Succinyl-CoA + Enzyme N6-(dihydrolipoyl)lysine <=> CoA + [Dihydrolipoyllysine-residue succinyltransferase] S-succinyldihydrolipoyllysine (R02570, EC 2.3.1.61). Catalysed by 2-oxoglutarate dehydrogenase E2 component (dihydrolipoamide succinyltransferase): 124372595.
* Lipoyl-AMP => Enzyme N6-(lipoyl)lysine. Lipoyl-AMP + Lipoyl-carrier protein E2 <=> Enzyme N6-(lipoyl)lysine + AMP (R12450). Catalysed by lipoyltransferase 1: Lipt1.

Modules complete in this genome
* Glycine cleavage system (M00621)
* Pyruvate oxidation, pyruvate => acetyl-CoA (M00307)
